# Chlorocyclohexane and chlorobenzene degradation - Gemmobacter fulvus
KEGG pathway gfu00361
Organism: Gemmobacter fulvus (Prokaryotes > Bacteria > Alphaproteobacteria > Gemmobacter)
Projected from a reference pathway through KEGG orthologs, so not all of it need apply to this organism.
Class: Metabolism > Xenobiotics biodegradation and metabolism

[Reactions]
* 2-Chloromaleylacetate => 2-Maleylacetate. 2-Chloromaleylacetate + NADH <=> 2-Maleylacetate + NAD+ + Cl- (R05355, EC 1.3.1.32). Catalysed by maleylacetate reductase: KM031_19180.
* Benzene-1,2,4-triol => 2-Maleylacetate. Benzene-1,2,4-triol + Oxygen <=> 2-Maleylacetate (R03891, EC 1.13.11.37). Catalysed by hydroxyquinol 1,2-dioxygenase: KM031_19185.
* 2,5-Dichloro-4-oxohex-2-enedioate => 2-Chloro-3-oxoadipate. 2,5-Dichloro-4-oxohex-2-enedioate + 2 NADH + 2 H+ <=> 2-Chloro-3-oxoadipate + Hydrochloric acid + 2 NAD+ (R06848, EC 1.3.1.32). Catalysed by maleylacetate reductase: KM031_19180.
* Chloroacetic acid => Glycolate. Chloroacetic acid + H2O <=> Glycolate + Hydrochloric acid (R05287, EC 3.8.1.2). Catalysed by 2-haloacid dehalogenase: KM031_19410, KM031_21175.
* 4-Chlorocatechol => 3-Chloro-cis,cis-muconate. 4-Chlorocatechol + Oxygen <=> 3-Chloro-cis,cis-muconate (R04258, EC 1.13.11.1). Catalysed by catechol 1,2-dioxygenase: KM031_17265.
* 3-Chloro-cis,cis-muconate => Protoanemonin. 3-Chloro-cis,cis-muconate <=> Protoanemonin + Hydrochloric acid + CO2 (R05390, EC 5.5.1.1). Catalysed by muconate cycloisomerase: KM031_17270.
* 4-Chlorocatechol => 5-Chloro-2-hydroxymuconic semialdehyde. 4-Chlorocatechol + Oxygen <=> 5-Chloro-2-hydroxymuconic semialdehyde (R05406, EC 1.13.11.2). Catalysed by catechol 2,3-dioxygenase: KM031_03720.
* Tetrachlorocatechol => Tetrachloro-cis,cis-muconate. Tetrachlorocatechol + Oxygen <=> Tetrachloro-cis,cis-muconate (R09134, EC 1.13.11.1). Catalysed by catechol 1,2-dioxygenase: KM031_17265.
* 2,3,5-Trichloromaleylacetate => 2,4-Dichloro-3-oxoadipate. 2,3,5-Trichloromaleylacetate + 2 NADH + 2 H+ <=> 2,4-Dichloro-3-oxoadipate + 2 NAD+ + Hydrochloric acid (R09137, EC 1.3.1.32). Catalysed by maleylacetate reductase: KM031_19180.
* 2,3,5-Trichloromaleylacetate => 2,4-Dichloro-3-oxoadipate. 2,3,5-Trichloromaleylacetate + 2 NADPH + 2 H+ <=> 2,4-Dichloro-3-oxoadipate + 2 NADP+ + Hydrochloric acid (R09138, EC 1.3.1.32). Catalysed by maleylacetate reductase: KM031_19180.
